Sphingolipid metabolism - Defluviicoccus vanus
KEGG pathway dvn00600
Organism: Defluviicoccus vanus (Prokaryotes > Bacteria > Alphaproteobacteria > Defluviicoccus)
Derived from the reference map by orthology, which does not show that the pathway is active here.
Class: Metabolism > Lipid metabolism

## Reactions
  Palmitoyl-CoA => 3-Dehydrosphinganine. Palmitoyl-CoA + L-Serine <=> 3-Dehydrosphinganine + CoA + CO2 (R01281, EC 2.3.1.50). Catalysed by serine palmitoyltransferase: HQ394_11030.
  3-Dehydrosphinganine => Oxidized ceramide. 3-Dehydrosphinganine + Acyl-CoA <=> Oxidized ceramide + CoA (R13552, EC 2.3.1.-). Catalysed by bacterial ceramide synthase: HQ394_11035.
  Oxidized ceramide <=> Dihydroceramide (R13564, EC 1.-.-.-). Catalysed by ceramide reductase: HQ394_11020.
  Sulfatide => Galactosylceramide. Sulfatide + H2O <=> Galactosylceramide + Sulfate (R04856, EC 3.1.6.1). Catalysed by arylsulfatase: HQ394_00005, HQ394_09765.
